# Chromatin organisation > DNA methylation > RNA-directed DNA methylation (RdDM) pathway > downstream SUVH-DNAJ methylation reader complex > methylated DNA binding component SUVH1/3

Organism: Carica papaya
Source: MapMan bin assignment (PLAZA 5.0)

Genes assigned to this bin (1):
- Cpa.g.sc33.203

Identifier: 12.5.1.16.1
Parent bin: Chromatin organisation > DNA methylation > RNA-directed DNA methylation (RdDM) pathway > downstream SUVH-DNAJ methylation reader complex
